A KEGG organism pathway
Organism: Emydura macquarii macquarii (eastern short-necked turtle) (Eukaryotes > Animals > Reptiles > Testudines)
Projected from a reference pathway through KEGG orthologs, so not all of it need apply to this organism.
Only part of this genome's gene assignments is listed here.

## Reactions
* 1D-myo-Inositol 3-phosphate => myo-Inositol. 1D-myo-Inositol 3-phosphate + H2O <=> myo-Inositol + Orthophosphate (R01187, EC 3.1.3.25). Catalysed by myo-inositol-1(or 4)-monophosphatase: IMPA2 (137153015), IMPA1 (137156671).
* myo-Inositol + CDP-diacylglycerol => 1-Phosphatidyl-D-myo-inositol. CDP-diacylglycerol + myo-Inositol <=> CMP + 1-Phosphatidyl-D-myo-inositol (R01802, EC 2.7.8.11). Catalysed by CDP-diacylglycerol--inositol 3-phosphatidyltransferase: CDIPT (137163581).
* 1-Phosphatidyl-D-myo-inositol => 1,2-Diacyl-sn-glycerol + Inositol 1-phosphate. 1-Phosphatidyl-D-myo-inositol + H2O <=> Inositol 1-phosphate + 1,2-Diacyl-sn-glycerol (R03332, EC 3.1.4.11). Catalysed by phosphatidylinositol phospholipase C, gamma-1: PLCG1 (137157162), 137161061; phosphatidylinositol phospholipase C, delta: PLCD4 (137140804), PLCD1 (137141566), PLCD3 (137158476); phosphatidylinositol phospholipase C, beta: PLCB3 (137150250), PLCB2 (137159698), PLCB4 (137164429), PLCB1 (137164432); phosphatidylinositol phospholipase C, gamma-2: PLCG2 (137147788).
* Inositol 1-phosphate => myo-Inositol. Inositol 1-phosphate + H2O <=> myo-Inositol + Orthophosphate (R01185, EC 3.1.3.25). Catalysed by myo-inositol-1(or 4)-monophosphatase: IMPA2, IMPA1.
* 1,2-Diacyl-sn-glycerol => Phosphatidate. ATP + 1,2-Diacyl-sn-glycerol <=> ADP + Phosphatidate (R02240, EC 2.7.1.107). Catalysed by diacylglycerol kinase (ATP): DGKA (137141048), DGKI (137145500), DGKG (137146972), DGKD (137147086), DGKE (137152852), DGKK (137153329), DGKQ (137156496), DGKZ (137159404), DGKB (137162369), DGKH (137163093).
* 1-Phosphatidyl-D-myo-inositol => 1-Phosphatidyl-1D-myo-inositol 4-phosphate. ATP + 1-Phosphatidyl-D-myo-inositol <=> ADP + 1-Phosphatidyl-1D-myo-inositol 4-phosphate (R03361, EC 2.7.1.67). Catalysed by phosphatidylinositol 4-kinase A: PI4KA (137147583); phosphatidylinositol 4-kinase B: PI4KB (137167344).
* 1-Phosphatidyl-1D-myo-inositol 4-phosphate => 1-Phosphatidyl-D-myo-inositol 4,5-bisphosphate. ATP + 1-Phosphatidyl-1D-myo-inositol 4-phosphate <=> ADP + 1-Phosphatidyl-D-myo-inositol 4,5-bisphosphate (R03469, EC 2.7.1.68). Catalysed by 1-phosphatidylinositol-4-phosphate 5-kinase: PIP5K1C (137159105), PIP5K1B (137166797), 137167485.
* 1-Phosphatidyl-D-myo-inositol 4,5-bisphosphate => D-myo-Inositol 1,4,5-trisphosphate + 1,2-Diacyl-sn-glycerol. 1-Phosphatidyl-D-myo-inositol 4,5-bisphosphate + H2O <=> D-myo-Inositol 1,4,5-trisphosphate + 1,2-Diacyl-sn-glycerol (R03435, EC 3.1.4.11). Catalysed by phosphatidylinositol phospholipase C, gamma-1: PLCG1, 137161061; phosphatidylinositol phospholipase C, delta: PLCD4, PLCD1, PLCD3; phosphatidylinositol phospholipase C, beta: PLCB3, PLCB2, PLCB4, PLCB1; phosphatidylinositol phospholipase C, gamma-2: PLCG2.
* myo-Inositol 4-phosphate => myo-Inositol. myo-Inositol 4-phosphate + H2O <=> myo-Inositol + Orthophosphate (R01186, EC 3.1.3.25). Catalysed by myo-inositol-1(or 4)-monophosphatase: IMPA2, IMPA1.
* D-myo-Inositol 1,4,5-trisphosphate => 1D-myo-Inositol 1,3,4,5-tetrakisphosphate. ATP + D-myo-Inositol 1,4,5-trisphosphate <=> ADP + 1D-myo-Inositol 1,3,4,5-tetrakisphosphate (R03433, EC 2.7.1.127). Catalysed by 1D-myo-inositol-triphosphate 3-kinase: ITPKA (137159525), ITPKB (137164192).
* 1D-myo-Inositol 1,3,4-trisphosphate => 1D-myo-Inositol 1,3,4,6-tetrakisphosphate. ATP + 1D-myo-Inositol 1,3,4-trisphosphate <=> ADP + 1D-myo-Inositol 1,3,4,6-tetrakisphosphate (R03429, EC 2.7.1.159). Catalysed by inositol-1,3,4-trisphosphate 5/6-kinase / inositol-tetrakisphosphate 1-kinase: ITPK1 (137152460), 137158817.
* 1D-myo-Inositol 1,3,4,6-tetrakisphosphate => 1D-myo-Inositol 1,3,4,5,6-pentakisphosphate. ATP + 1D-myo-Inositol 1,3,4,6-tetrakisphosphate <=> ADP + 1D-myo-Inositol 1,3,4,5,6-pentakisphosphate (R03478, EC 2.7.1.140). Catalysed by inositol-polyphosphate multikinase: IPMK (137156105).
* 1D-myo-Inositol 1,3,4,5,6-pentakisphosphate => Phytic acid. Phytic acid + ADP <=> 1D-myo-Inositol 1,3,4,5,6-pentakisphosphate + ATP (R05202, EC 2.7.1.158). Catalysed by inositol-pentakisphosphate 2-kinase: IPPK (137166423).
* Phytic acid => 1-Diphosinositol pentakisphosphate. ATP + Phytic acid <=> ADP + 1-Diphosinositol pentakisphosphate (R05799, EC 2.7.4.24). Catalysed by inositol-hexakisphosphate/diphosphoinositol-pentakisphosphate 1-kinase: PPIP5K1 (137157962), PPIP5K2 (137167072).
* 1-Diphosinositol pentakisphosphate => 1D-myo-Inositol 1,5-bis(diphosphate) 2,3,4,6-tetrakisphosphate. ATP + 1-Diphosinositol pentakisphosphate <=> ADP + 1D-myo-Inositol 1,5-bis(diphosphate) 2,3,4,6-tetrakisphosphate (R10548, EC 2.7.4.21). Catalysed by inositol-hexakisphosphate 5-kinase: IP6K3 (137142317), IP6K2 (137150356), IP6K1 (137161772).
* Phytic acid => 5-PP-InsP5. ATP + Phytic acid <=> ADP + 5-PP-InsP5 (R09087, EC 2.7.4.21). Catalysed by inositol-hexakisphosphate 5-kinase: IP6K3, IP6K2, IP6K1.
* 5-PP-InsP5 => 1D-myo-Inositol 1,5-bis(diphosphate) 2,3,4,6-tetrakisphosphate. ATP + 5-PP-InsP5 <=> ADP + 1D-myo-Inositol 1,5-bis(diphosphate) 2,3,4,6-tetrakisphosphate (R08964, EC 2.7.4.24). Catalysed by inositol-hexakisphosphate/diphosphoinositol-pentakisphosphate 1-kinase: PPIP5K1, PPIP5K2.
* 1D-myo-Inositol 1,3,4-trisphosphate => D-myo-Inositol 1,3-bisphosphate. 1D-myo-Inositol 1,3,4-trisphosphate + H2O <=> D-myo-Inositol 1,3-bisphosphate + Orthophosphate (R10950, EC 3.1.3.66). Catalysed by inositol polyphosphate-4-phosphatase: INPP4A (137160987), INPP4B (137166310).
* D-myo-Inositol 1,3-bisphosphate => Inositol 1-phosphate. D-myo-Inositol 1,3-bisphosphate + H2O <=> Inositol 1-phosphate + Orthophosphate (R03330, EC 3.1.3.64). Catalysed by myotubularin: MTM1 (137153075).
* 1D-myo-Inositol 1,3,4,5-tetrakisphosphate => 1D-myo-Inositol 1,3,4,5,6-pentakisphosphate. ATP + 1D-myo-Inositol 1,3,4,5-tetrakisphosphate <=> ADP + 1D-myo-Inositol 1,3,4,5,6-pentakisphosphate (R10953, EC 2.7.1.151). Catalysed by inositol-polyphosphate multikinase: IPMK.
* D-myo-Inositol 1,4,5-trisphosphate => 1D-myo-Inositol 1,4,5,6-tetrakisphosphate. ATP + D-myo-Inositol 1,4,5-trisphosphate <=> ADP + 1D-myo-Inositol 1,4,5,6-tetrakisphosphate (R05800, EC 2.7.1.151). Catalysed by inositol-polyphosphate multikinase: IPMK.
* 1D-myo-Inositol 1,4,5,6-tetrakisphosphate => 1D-myo-Inositol 1,3,4,5,6-pentakisphosphate. ATP + 1D-myo-Inositol 1,4,5,6-tetrakisphosphate <=> ADP + 1D-myo-Inositol 1,3,4,5,6-pentakisphosphate (R05801, EC 2.7.1.151). Catalysed by inositol-polyphosphate multikinase: IPMK.
* 1-Phosphatidyl-D-myo-inositol 4,5-bisphosphate => 1-Phosphatidyl-1D-myo-inositol 4-phosphate. 1-Phosphatidyl-D-myo-inositol 4,5-bisphosphate + H2O <=> 1-Phosphatidyl-1D-myo-inositol 4-phosphate + Orthophosphate (R04404, EC 3.1.3.36). Catalysed by inositol polyphosphate 5-phosphatase INPP5B/F: INPP5B (137143741), OCRL (137153316); inositol polyphosphate 5-phosphatase INPP5E: INPP5E (137148791); synaptojanin: SYNJ2 (137149120), SYNJ1 (137164667).
* 1-Phosphatidyl-1D-myo-inositol 4-phosphate => 1-Phosphatidyl-1D-myo-inositol 3,4-bisphosphate. ATP + 1-Phosphatidyl-1D-myo-inositol 4-phosphate <=> ADP + 1-Phosphatidyl-1D-myo-inositol 3,4-bisphosphate (R05795, EC 2.7.1.154). Catalysed by phosphatidylinositol-4-phosphate 3-kinase: PIK3C2B (137142472), PIK3C2A (137148130), PIK3C2G (137160408); phosphoinositide-3-kinase regulatory subunit alpha/beta/delta: PIK3R2 (137161613), PIK3R3 (137166176), PIK3R1 (137166833).
* 1-Phosphatidyl-1D-myo-inositol 3,4-bisphosphate => 1-Phosphatidyl-1D-myo-inositol 3-phosphate. D-myo-Inositol 3,4-bisphosphate + H2O <=> 1D-myo-Inositol 3-phosphate + Orthophosphate (R04372, EC 3.1.3.66). Catalysed by inositol polyphosphate-4-phosphatase: INPP4A, INPP4B.
* 1-Phosphatidyl-1D-myo-inositol 3-phosphate => 1-Phosphatidyl-D-myo-inositol. 1-Phosphatidyl-1D-myo-inositol 3-phosphate + H2O <=> 1-Phosphatidyl-D-myo-inositol + Orthophosphate (R03363, EC 3.1.3.64, 3.1.3.67). Catalysed by myotubularin: MTM1; phosphatidylinositol-3,4,5-trisphosphate 3-phosphatase and dual-specificity protein phosphatase PTEN: PTEN (137156118).
* 1-Phosphatidyl-D-myo-inositol => 1-Phosphatidyl-1D-myo-inositol 3-phosphate. ATP + 1-Phosphatidyl-D-myo-inositol <=> ADP + 1-Phosphatidyl-1D-myo-inositol 3-phosphate (R03362, EC 2.7.1.137, 2.7.1.154). Catalysed by phosphatidylinositol 3-kinase: PIK3C3 (137141781); phosphatidylinositol-4-phosphate 3-kinase: PIK3C2B, PIK3C2A, PIK3C2G; phosphoinositide-3-kinase regulatory subunit alpha/beta/delta: PIK3R2, PIK3R3, PIK3R1.
* 1-Phosphatidyl-1D-myo-inositol 3-phosphate => 1-Phosphatidyl-1D-myo-inositol 3,5-bisphosphate. ATP + 1-Phosphatidyl-1D-myo-inositol 3-phosphate <=> ADP + 1-Phosphatidyl-1D-myo-inositol 3,5-bisphosphate (R05802, EC 2.7.1.150). Catalysed by 1-phosphatidylinositol-3-phosphate 5-kinase: PIKFYVE (137153423).
* 1-Phosphatidyl-1D-myo-inositol 3,5-bisphosphate => 1-Phosphatidyl-1D-myo-inositol 5-phosphate. 1-Phosphatidyl-1D-myo-inositol 3,5-bisphosphate + H2O <=> 1-Phosphatidyl-1D-myo-inositol 5-phosphate + Orthophosphate (R10928, EC 3.1.3.95). Catalysed by myotubularin: MTM1; myotubularin-related protein 1/2: MTMR1 (137153077), MTMR2 (137166333); myotubularin-related protein 3/4: MTMR4 (137146466), MTMR3 (137154519); myotubularin-related protein 14: MTMR14 (137148056).
* 1-Phosphatidyl-1D-myo-inositol 5-phosphate => 1-Phosphatidyl-D-myo-inositol 4,5-bisphosphate. ATP + 1-Phosphatidyl-1D-myo-inositol 5-phosphate <=> ADP + 1-Phosphatidyl-D-myo-inositol 4,5-bisphosphate (R05803, EC 2.7.1.149). Catalysed by 1-phosphatidylinositol-5-phosphate 4-kinase: PIP4K2C (137141013), PIP4K2B (137148422), PIP4K2A (137162487).
* 1-Phosphatidyl-D-myo-inositol 4,5-bisphosphate => Phosphatidylinositol-3,4,5-trisphosphate. ATP + 1-Phosphatidyl-D-myo-inositol 4,5-bisphosphate <=> ADP + Phosphatidylinositol-3,4,5-trisphosphate (R04545, EC 2.7.1.153). Catalysed by phosphatidylinositol-4,5-bisphosphate 3-kinase catalytic subunit alpha/beta/delta: PIK3CA (137145609), PIK3CB (137147130), PIK3CD (137165851); phosphoinositide-3-kinase regulatory subunit alpha/beta/delta: PIK3R2, PIK3R3, PIK3R1.
* Phosphatidylinositol-3,4,5-trisphosphate => 1-Phosphatidyl-D-myo-inositol 4,5-bisphosphate. Phosphatidylinositol-3,4,5-trisphosphate + H2O <=> 1-Phosphatidyl-D-myo-inositol 4,5-bisphosphate + Orthophosphate (R04513, EC 3.1.3.67). Catalysed by phosphatidylinositol-3,4,5-trisphosphate 3-phosphatase and dual-specificity protein phosphatase PTEN: PTEN.
* 1-Phosphatidyl-D-myo-inositol 4,5-bisphosphate => 1-Phosphatidyl-1D-myo-inositol 5-phosphate. 1-Phosphatidyl-D-myo-inositol 4,5-bisphosphate + H2O <=> 1-Phosphatidyl-1D-myo-inositol 5-phosphate + Orthophosphate (R08981, EC 3.1.3.78). Catalysed by phosphatidylinositol-4,5-bisphosphate 4-phosphatase: PIP4P2 (137145472), PIP4P1 (137149169).
* Phosphatidylinositol-3,4,5-trisphosphate => 1-Phosphatidyl-1D-myo-inositol 3,4-bisphosphate. Phosphatidylinositol-3,4,5-trisphosphate + H2O <=> 1-Phosphatidyl-1D-myo-inositol 3,4-bisphosphate + Orthophosphate (R09827, EC 3.1.3.36, 3.1.3.86). Catalysed by inositol polyphosphate 5-phosphatase INPP5B/F: INPP5B, OCRL; phosphatidylinositol-3,4,5-trisphosphate 5-phosphatase 2: INPPL1 (137147196), 137153963; inositol polyphosphate 5-phosphatase INPP5E: INPP5E; synaptojanin: SYNJ2, SYNJ1.
* 1-Phosphatidyl-1D-myo-inositol 3,4-bisphosphate => 1-Phosphatidyl-1D-myo-inositol 4-phosphate. 1-Phosphatidyl-1D-myo-inositol 3,4-bisphosphate + H2O <=> 1-Phosphatidyl-1D-myo-inositol 4-phosphate + Orthophosphate (R06875, EC 3.1.3.64). Catalysed by myotubularin: MTM1.
* 1-Phosphatidyl-1D-myo-inositol 4-phosphate => 1,2-Diacyl-sn-glycerol + 1D-myo-Inositol 1,4-bisphosphate. 1-Phosphatidyl-1D-myo-inositol 4-phosphate + H2O <=> 1D-myo-Inositol 1,4-bisphosphate + 1,2-Diacyl-sn-glycerol (R10952, EC 3.1.4.11). Catalysed by phosphatidylinositol phospholipase C, gamma-1: PLCG1, 137161061; phosphatidylinositol phospholipase C, delta: PLCD4, PLCD1, PLCD3; phosphatidylinositol phospholipase C, beta: PLCB3, PLCB2, PLCB4, PLCB1; phosphatidylinositol phospholipase C, gamma-2: PLCG2.
* 1-Phosphatidyl-1D-myo-inositol 4-phosphate => 1-Phosphatidyl-D-myo-inositol. 1-Phosphatidyl-1D-myo-inositol 4-phosphate + H2O <=> 1-Phosphatidyl-D-myo-inositol + Orthophosphate (R11680, EC 3.1.3.-). Catalysed by phosphatidylinositol 4-phosphatase: SACM1L (137162184); phosphatidylinositol 4-phosphatase: INPP5F (137161831).
* 1-Phosphatidyl-D-myo-inositol => 1-Phosphatidyl-1D-myo-inositol 5-phosphate. ATP + 1-Phosphatidyl-D-myo-inositol <=> ADP + 1-Phosphatidyl-1D-myo-inositol 5-phosphate (R10951, EC 2.7.1.150). Catalysed by 1-phosphatidylinositol-3-phosphate 5-kinase: PIKFYVE.

## Other genes on the map
* 137144522: calmodulin [K02183]
* CALML4 (137158301): calmodulin [K02183]
* CALM1 (137158528): calmodulin [K02183]
* CALM3 (137158855): calmodulin [K02183]
* 137163117: calmodulin [K02183]
* CALM2 (137164316): calmodulin [K02183]
* CALML6 (137165765): calmodulin [K02183]
* PRKCA (137152605): classical protein kinase C alpha type [K02677; EC 2.7.11.13]
* ITPR1 (137150443): inositol 1,4,5-triphosphate receptor type 1 [K04958]
* ITPR2 (137160625): inositol 1,4,5-triphosphate receptor type 2 [K04959]
* BPNT2 (137156748): Golgi-resident PAP phosphatase [K15759; EC 3.1.3.7]
* PRKCB (137144142): classical protein kinase C beta type [K19662; EC 2.7.11.13]
* PRKCG (137151981): classical protein kinase C gamma type [K19663; EC 2.7.11.13]

This pathway is Phosphatidylinositol signaling system - Emydura macquarii macquarii (eastern short-necked turtle).
KEGG pathway emq04070
Class: Environmental Information Processing > Signal transduction
